Organism: Paenibacillus algorifonticola. Proteins placed by automatic annotation (unreviewed entries).

Sub-pathway: XMP from xanthine
Step 1 of 1: xanthine phosphoribosyltransferase (EC 2.4.2.22). Genes: xpt (SAMN04487969_101721, A0A1I1YRN0), xpt (SAMN04487969_101724, A0A1I1YRS4)
  XMP + diphosphate = xanthine + 5-phospho-alpha-D-ribose 1-diphosphate [RHEA:10800]

Pathway: XMP biosynthesis via salvage pathway (purine metabolism) in Paenibacillus algorifonticola.
